One subsystem of PlantCoreMetabolism v2.0.0 (sshameer/Vallarino_et_al_2021), a genome-scale metabolic model of Solanum lycopersicum: 5 reactions and 15 genes.

reaction | equation | compartment | EC | gene rule | PMID
GLUTAMINESYN-RXN:Glutamate--ammonia ligase | 0.35 aATP + L-Glutamate + NH3 + 0.65 ATP -> 0.55 H+ + 0.5 aADP + L-Glutamine + 0.5 ADP + 0.3 aPi + 0.7 Pi | cytoplasm | 6.3.1.2 | Solyc06g011330_._2 or LOC101261087 [Solyc11g011390_._2] or Solyc01g056450_._2 or GS2 [Solyc01g080280_._3] or gts1 [Solyc04g014510_._3] or Solyc10g083830_._2 or Solyc12g041870_._2 or LOC101261030 [Solyc05g051250_._3] or Solyc10g083850_._2 or Solyc10g083550_._1 or GS1 [Solyc11g011380_._2] or Solyc12g041875_._1 | -
GLUTAMINESYN-RXN:Glutamate--ammonia ligase | L-Glutamate + NH3 + 0.9 ATP + 0.1 aATP -> Pi + 0.2 aADP + 0.9 H+ + L-Glutamine + 0.8 ADP | mitochondrion | 6.3.1.2 | Solyc06g011330_._2 or LOC101261087 [Solyc11g011390_._2] or Solyc01g056450_._2 or GS2 [Solyc01g080280_._3] or gts1 [Solyc04g014510_._3] or Solyc10g083830_._2 or Solyc12g041870_._2 or LOC101261030 [Solyc05g051250_._3] or Solyc10g083850_._2 or GS1 [Solyc11g011380_._2] or Solyc12g041875_._1 | -
GLUTAMATE-SYNTHASE-FERREDOXIN-RXN:Glutamate synthase (ferredoxin) | L-Glutamine + 2 Reduced_ferredoxins + 2-KETOGLUTARATE + 2 H+ -> 2 L-Glutamate + 2 Oxidized_ferredoxins | plastid | 1.4.7.1 | LOC101246028 [Solyc03g063560_._3] | -
GLUTAMINESYN-RXN:Glutamate--ammonia ligase | L-Glutamate + 0.9 ATP + NH3 + 0.1 aATP -> 0.2 aADP + L-Glutamine + 0.8 ADP + 0.9 H+ + Pi | plastid | 6.3.1.2 | Solyc06g011330_._2 or LOC101261087 [Solyc11g011390_._2] or Solyc01g056450_._2 or GS2 [Solyc01g080280_._3] or gts1 [Solyc04g014510_._3] or Solyc10g083830_._2 or Solyc12g041870_._2 or LOC101261030 [Solyc05g051250_._3] or Solyc10g083850_._2 or GS1 [Solyc11g011380_._2] or Solyc12g041875_._1 | -
GLUTAMATE-SYNTHASE-NADH-RXN:NIL | L-Glutamine + H+ + NADH + 2-KETOGLUTARATE -> NAD + 2 L-Glutamate | plastid | 1.4.1.14 | LOC101254281 [Solyc03g083440_._3] or Solyc08g044270_._3 | -

Genes: LOC101246028, Solyc06g011330_._2, LOC101261087, Solyc01g056450_._2, GS2, gts1, Solyc10g083830_._2, Solyc12g041870_._2, LOC101261030, Solyc10g083850_._2, Solyc10g083550_._1, GS1, Solyc12g041875_._1, LOC101254281, Solyc08g044270_._3

Subsystem: ammoniaassimilationcycleII